Organism: Eucalyptus grandis
Source: PlantRegMap (part 6 of 7)
Method: promoter scan with the factor's binding motif, no further support

Genes with the motif in their promoter, continued:
Eucgr.A02991, Eucgr.K01506, Eucgr.B01263, Eucgr.E02008, Eucgr.F01621, Eucgr.J01187, Eucgr.J01831, Eucgr.I01029, Eucgr.E01281, Eucgr.B03234, Eucgr.K03129, Eucgr.E01069, Eucgr.B00248, Eucgr.C01043, Eucgr.K02550, Eucgr.H02634, Eucgr.J02595, Eucgr.K02329, Eucgr.I02427, Eucgr.I00562, Eucgr.J02590, Eucgr.F00307, Eucgr.H01881, Eucgr.K01870, Eucgr.D02201,
Eucgr.H04108, Eucgr.H00600, Eucgr.E01252, Eucgr.J01081, Eucgr.A01016, Eucgr.J02016, Eucgr.I02740, Eucgr.J00586, Eucgr.C00690, Eucgr.K02300, Eucgr.C00667, Eucgr.A02967, Eucgr.I01649, Eucgr.J02529, Eucgr.J01351, Eucgr.C00292, Eucgr.L02220, Eucgr.K01823, Eucgr.G02652, Eucgr.B03147, Eucgr.F02181, Eucgr.H00149, Eucgr.K03178, Eucgr.F02504, Eucgr.J02408,
Eucgr.I00713, Eucgr.D01084, Eucgr.F03022, Eucgr.E01577, Eucgr.J00437, Eucgr.H03138, Eucgr.J01025, Eucgr.F00099, Eucgr.L02929, Eucgr.L03290, Eucgr.A01991, Eucgr.G02615, Eucgr.E03316, Eucgr.B01344, Eucgr.H00153, Eucgr.A02766, Eucgr.C04009, Eucgr.F00350, Eucgr.F00191, Eucgr.B03856, Eucgr.H01153, Eucgr.B02815, Eucgr.G02418, Eucgr.A01690, Eucgr.I01617,
Eucgr.C01005, Eucgr.G01617, Eucgr.E00005, Eucgr.B03586, Eucgr.G00457, Eucgr.I00572, Eucgr.B03018, Eucgr.H03735, Eucgr.H00067, Eucgr.B02365, Eucgr.I00342, Eucgr.J03052, Eucgr.E02761, Eucgr.B00599, Eucgr.E01289, Eucgr.H02715, Eucgr.E01678, Eucgr.K01136, Eucgr.H02914, Eucgr.B03833, Eucgr.E00246, Eucgr.B02409, Eucgr.B00734, Eucgr.I00708, Eucgr.G00557,
Eucgr.F01587, Eucgr.J01575, Eucgr.B01381, Eucgr.H02650, Eucgr.C03057, Eucgr.I00111, Eucgr.E04331, Eucgr.G01186, Eucgr.B02910, Eucgr.J00031, Eucgr.F00399, Eucgr.F02026, Eucgr.G02115, Eucgr.B00129, Eucgr.E02417, Eucgr.A01772, Eucgr.C01121, Eucgr.F04025, Eucgr.J03090, Eucgr.I00780, Eucgr.I00056, Eucgr.H00902, Eucgr.D00963, Eucgr.I02670, Eucgr.B00627,
Eucgr.F01614, Eucgr.D02280, Eucgr.C02185, Eucgr.K03423, Eucgr.E00010, Eucgr.H00461, Eucgr.G02858, Eucgr.C01790, Eucgr.B00540, Eucgr.G02208, Eucgr.K00071, Eucgr.C00935, Eucgr.A01534, Eucgr.B01425, Eucgr.B00868, Eucgr.K00843, Eucgr.E02797, Eucgr.F01181, Eucgr.F00398, Eucgr.D02621, Eucgr.C02619, Eucgr.B02412, Eucgr.J00429, Eucgr.H01104, Eucgr.A01238,
Eucgr.B02759, Eucgr.G01466, Eucgr.K01918, Eucgr.F03232, Eucgr.C02463, Eucgr.F01062, Eucgr.A02866, Eucgr.B03960, Eucgr.C00835, Eucgr.G01354, Eucgr.I02335, Eucgr.K01361, Eucgr.G03037, Eucgr.E02361, Eucgr.H04030, Eucgr.C01106, Eucgr.F02843, Eucgr.F02046, Eucgr.H01051, Eucgr.J01236, Eucgr.D01994, Eucgr.G02358, Eucgr.A01670, Eucgr.C03664, Eucgr.H03387,
Eucgr.A02869, Eucgr.F00377, Eucgr.C01241, Eucgr.K02297, Eucgr.D02487, Eucgr.B03813, Eucgr.H01436, Eucgr.B03380, Eucgr.D02366, Eucgr.L02507, Eucgr.E01617, Eucgr.A02602, Eucgr.H01669, Eucgr.I00324, Eucgr.F04027, Eucgr.D02162, Eucgr.H00413, Eucgr.C04149, Eucgr.H03572, Eucgr.H03713, Eucgr.G01127, Eucgr.B00866, Eucgr.F03547, Eucgr.F03623, Eucgr.H02163,
Eucgr.H03949, Eucgr.J01618, Eucgr.C03726, Eucgr.A02688, Eucgr.K00081, Eucgr.K03293, Eucgr.F02568, Eucgr.D00130, Eucgr.B00305, Eucgr.E00526, Eucgr.B01326, Eucgr.F02369, Eucgr.L01293, Eucgr.E03208, Eucgr.B02899, Eucgr.D02450, Eucgr.H01953, Eucgr.B02626, Eucgr.C00185, Eucgr.G02347, Eucgr.G02867, Eucgr.F00366, Eucgr.H05031, Eucgr.H00845, Eucgr.F03172,
Eucgr.C01520, Eucgr.B01323, Eucgr.C01562, Eucgr.B00671, Eucgr.B02907, Eucgr.D01031, Eucgr.H04386, Eucgr.J03192, Eucgr.B00209, Eucgr.J02920, Eucgr.K01882, Eucgr.D02628, Eucgr.J02819, Eucgr.H00412, Eucgr.E00409, Eucgr.F01827, Eucgr.G03311, Eucgr.E03273, Eucgr.D02260, Eucgr.L02640, Eucgr.B01107, Eucgr.F02128, Eucgr.C00137, Eucgr.I02751, Eucgr.H03616,
Eucgr.B00823, Eucgr.L01750, Eucgr.F03209, Eucgr.D02276, Eucgr.K01398, Eucgr.J00427, Eucgr.H03362, Eucgr.A00691, Eucgr.I01266, Eucgr.F03199, Eucgr.J03186, Eucgr.D02090, Eucgr.A02743, Eucgr.G01176, Eucgr.G03170, Eucgr.A02479, Eucgr.H04484, Eucgr.F01861, Eucgr.C02641, Eucgr.I00394, Eucgr.J01946, Eucgr.H02283, Eucgr.A02017, Eucgr.F01532, Eucgr.D01621,
Eucgr.K00632, Eucgr.I02695, Eucgr.F03314, Eucgr.C00110, Eucgr.F00324, Eucgr.C03004, Eucgr.F02437, Eucgr.A01105, Eucgr.K02332, Eucgr.E03836, Eucgr.E01213, Eucgr.F02583, Eucgr.K01952, Eucgr.H00594, Eucgr.F04083, Eucgr.L02963, Eucgr.D00305, Eucgr.K02995, Eucgr.K00713, Eucgr.B02991, Eucgr.K02547, Eucgr.I01067, Eucgr.K03144, Eucgr.A02257, Eucgr.E00858,
Eucgr.B01763, Eucgr.H01861, Eucgr.G00853, Eucgr.K03216, Eucgr.L01301, Eucgr.B00496, Eucgr.F04461, Eucgr.C00770, Eucgr.A02850, Eucgr.H00418, Eucgr.J02822, Eucgr.A02823, Eucgr.K03375, Eucgr.J00692, Eucgr.F04130, Eucgr.E00889, Eucgr.K00246, Eucgr.E00334, Eucgr.I02762, Eucgr.H01469, Eucgr.J02470, Eucgr.G00265, Eucgr.G01496, Eucgr.K00960, Eucgr.A01441,
Eucgr.D02442, Eucgr.H03220, Eucgr.J01191, Eucgr.C01413, Eucgr.B02646, Eucgr.B00218, Eucgr.L02860, Eucgr.C02391, Eucgr.C01257, Eucgr.K01358, Eucgr.B01580, Eucgr.B01157, Eucgr.G02848, Eucgr.J00651, Eucgr.F04036, Eucgr.D02444, Eucgr.H00761, Eucgr.H04878, Eucgr.A02775, Eucgr.A02628, Eucgr.H00455, Eucgr.H01977, Eucgr.A01557, Eucgr.H04845, Eucgr.K02208,
Eucgr.B03851, Eucgr.I01250, Eucgr.E04103, Eucgr.F01683, Eucgr.K03262, Eucgr.A00860, Eucgr.F00462, Eucgr.B03921, Eucgr.K02230, Eucgr.I02761, Eucgr.A02130, Eucgr.D02598, Eucgr.K01125, Eucgr.C02335, Eucgr.G01772, Eucgr.A00913, Eucgr.A02136, Eucgr.E01847, Eucgr.A00406, Eucgr.E04077, Eucgr.A00491, Eucgr.C04265, Eucgr.G02479, Eucgr.B03229, Eucgr.G03355,
Eucgr.B03285, Eucgr.H03961, Eucgr.K02617, Eucgr.A02267, Eucgr.B03127, Eucgr.B00139, Eucgr.K01967, Eucgr.G02040, Eucgr.J00109, Eucgr.K02762, Eucgr.A00431, Eucgr.E01964, Eucgr.J00441, Eucgr.I00715, Eucgr.F01082, Eucgr.H03350, Eucgr.G00292, Eucgr.H03150, Eucgr.A01406, Eucgr.G00130, Eucgr.K01050, Eucgr.F03957, Eucgr.B01964, Eucgr.G03177, Eucgr.G03333,
Eucgr.K02727, Eucgr.A00275, Eucgr.K03461, Eucgr.H04235, Eucgr.H00589, Eucgr.F02718, Eucgr.H02414, Eucgr.A01418, Eucgr.C03895, Eucgr.H03882, Eucgr.K02224, Eucgr.B03706, Eucgr.C02603, Eucgr.C03986, Eucgr.I01742, Eucgr.D00059, Eucgr.B01692, Eucgr.F00926, Eucgr.I00949, Eucgr.D01072, Eucgr.E00044, Eucgr.D01422, Eucgr.J00556, Eucgr.A01046, Eucgr.G03218,
Eucgr.J00392, Eucgr.H01346, Eucgr.H03261, Eucgr.L01629, Eucgr.K00999, Eucgr.K01667, Eucgr.A02417, Eucgr.L01383, Eucgr.L02054, Eucgr.D00465, Eucgr.B03096, Eucgr.A02394, Eucgr.H03311, Eucgr.A00418, Eucgr.K00370, Eucgr.A01173, Eucgr.C03858, Eucgr.J02825, Eucgr.I01046, Eucgr.F01170, Eucgr.J00428, Eucgr.D02109, Eucgr.I02475, Eucgr.K01624, Eucgr.J00634,
Eucgr.C02663, Eucgr.K01628, Eucgr.C00347, Eucgr.K02787, Eucgr.L02336, Eucgr.G02444, Eucgr.H04032, Eucgr.F02579, Eucgr.H02976, Eucgr.I02349, Eucgr.G00294, Eucgr.F00461, Eucgr.J01749, Eucgr.C04161, Eucgr.B01551, Eucgr.H01287, Eucgr.B00987, Eucgr.K03514, Eucgr.F04419, Eucgr.J00706, Eucgr.C03846, Eucgr.K03382, Eucgr.B03626, Eucgr.J02297, Eucgr.H03019,
Eucgr.G01177, Eucgr.E02079, Eucgr.D01892, Eucgr.B03592, Eucgr.H01613, Eucgr.F00192, Eucgr.J01320, Eucgr.D00491, Eucgr.B03495, Eucgr.G00932, Eucgr.E01593, Eucgr.E01337, Eucgr.A01405, Eucgr.F01442, Eucgr.D00345, Eucgr.I00915, Eucgr.J01408, Eucgr.K00292, Eucgr.D01334, Eucgr.A01944, Eucgr.A02624, Eucgr.H01785, Eucgr.J01083, Eucgr.L02193, Eucgr.J00279,
Eucgr.K01930, Eucgr.I02200, Eucgr.H04036, Eucgr.H00420, Eucgr.I00377, Eucgr.I01263, Eucgr.F00158, Eucgr.F04096, Eucgr.B01273, Eucgr.J02589, Eucgr.B03583, Eucgr.B02392, Eucgr.B00380, Eucgr.B02370, Eucgr.H03927, Eucgr.L01095, Eucgr.G00347, Eucgr.H01116, Eucgr.E00864, Eucgr.K02412, Eucgr.C03957, Eucgr.C02731, Eucgr.E01444, Eucgr.C04397, Eucgr.F03394,
Eucgr.J02294, Eucgr.B03754, Eucgr.B02504, Eucgr.C02564, Eucgr.K00203, Eucgr.E01632, Eucgr.C03826, Eucgr.C00040, Eucgr.D01555, Eucgr.D00646, Eucgr.C02890, Eucgr.I02716, Eucgr.E03404, Eucgr.J01580, Eucgr.K03513, Eucgr.C01174, Eucgr.F01645, Eucgr.G02317, Eucgr.D00426, Eucgr.C02780, Eucgr.K00262, Eucgr.H03114, Eucgr.K01992, Eucgr.C03347, Eucgr.B03967,
Eucgr.G00713, Eucgr.E00512, Eucgr.C00224, Eucgr.C04139, Eucgr.A00788, Eucgr.K03239, Eucgr.K02880, Eucgr.C00891, Eucgr.D02446, Eucgr.G01665, Eucgr.G02453, Eucgr.D01835, Eucgr.F00331, Eucgr.H00829, Eucgr.B02258, Eucgr.L01544, Eucgr.A01755, Eucgr.B00127, Eucgr.L01103, Eucgr.L00773, Eucgr.K02098, Eucgr.A00669, Eucgr.A02182, Eucgr.A02088, Eucgr.G00639,
Eucgr.D00169, Eucgr.A01508, Eucgr.F02061, Eucgr.E01038, Eucgr.L01008, Eucgr.K02659, Eucgr.B03212, Eucgr.D01642, Eucgr.E02595, Eucgr.F02615, Eucgr.A01410, Eucgr.F04056, Eucgr.G03061, Eucgr.H02417, Eucgr.D01624, Eucgr.D00833, Eucgr.L01927, Eucgr.A02635, Eucgr.H02509, Eucgr.D01526, Eucgr.C03715, Eucgr.B00983, Eucgr.E02109, Eucgr.K01067, Eucgr.C02807,
Eucgr.K01683, Eucgr.H00739, Eucgr.B03958, Eucgr.G00982, Eucgr.F01507, Eucgr.D02149, Eucgr.A01710, Eucgr.H00537, Eucgr.C03555, Eucgr.F00542, Eucgr.K00906, Eucgr.F03925, Eucgr.C04140, Eucgr.A01699, Eucgr.I01251, Eucgr.C00056, Eucgr.K03505, Eucgr.K01784, Eucgr.H03181, Eucgr.D01996, Eucgr.F01517, Eucgr.H00789, Eucgr.E04302, Eucgr.B01725, Eucgr.D01383,
Eucgr.A01260, Eucgr.F01104, Eucgr.B02396, Eucgr.K03449, Eucgr.K02323, Eucgr.A00271, Eucgr.A00435, Eucgr.J02747, Eucgr.G01858, Eucgr.I01671, Eucgr.J01417, Eucgr.H00812, Eucgr.F03976, Eucgr.G03400, Eucgr.B03465, Eucgr.E03098, Eucgr.B02552, Eucgr.I00712, Eucgr.F02461, Eucgr.E01178, Eucgr.E00650, Eucgr.H01462, Eucgr.B00029, Eucgr.A00726, Eucgr.E03354,
Eucgr.K03526, Eucgr.B00349, Eucgr.F04069, Eucgr.H03593, Eucgr.C02537, Eucgr.F02879, Eucgr.C02424, Eucgr.C01811, Eucgr.F00151, Eucgr.J01834, Eucgr.F02339, Eucgr.B03587, Eucgr.H03092, Eucgr.F00193, Eucgr.B03659, Eucgr.D02641, Eucgr.J02797, Eucgr.A01789, Eucgr.K02028, Eucgr.I01202, Eucgr.H03866, Eucgr.J00363, Eucgr.A00584, Eucgr.F03291, Eucgr.B03063,
Eucgr.B01914, Eucgr.L00658, Eucgr.E02876, Eucgr.G03204, Eucgr.I02564, Eucgr.F01820, Eucgr.K02807, Eucgr.E00780, Eucgr.A02177, Eucgr.H00009, Eucgr.F03713, Eucgr.I01380, Eucgr.G00753, Eucgr.F00246, Eucgr.C01816, Eucgr.F03040, Eucgr.H03520, Eucgr.H00581, Eucgr.G02852, Eucgr.A02710, Eucgr.J01791, Eucgr.K02642, Eucgr.B01706, Eucgr.K01329, Eucgr.L02097,
Eucgr.L01251, Eucgr.E00888, Eucgr.E03380, Eucgr.H04882, Eucgr.E01034, Eucgr.F00122, Eucgr.H02770, Eucgr.B02018, Eucgr.G01781, Eucgr.B01378, Eucgr.F03458, Eucgr.F02228, Eucgr.H01607, Eucgr.E00555, Eucgr.H03041, Eucgr.G02186, Eucgr.A02041, Eucgr.D01760, Eucgr.F03701, Eucgr.F01153, Eucgr.D02371, Eucgr.J01011, Eucgr.H03738, Eucgr.F02704, Eucgr.I00351,
Eucgr.G00512, Eucgr.B01797, Eucgr.I02017, Eucgr.A00916, Eucgr.E02663, Eucgr.I00531, Eucgr.C03521, Eucgr.D00738, Eucgr.K03086, Eucgr.F03826, Eucgr.H04121, Eucgr.D00422, Eucgr.F02480, Eucgr.L02618, Eucgr.A00601, Eucgr.J00167, Eucgr.B03298, Eucgr.B03819, Eucgr.G00554, Eucgr.K02976, Eucgr.I02711, Eucgr.H02474, Eucgr.E03257, Eucgr.C00239, Eucgr.E01205,
Eucgr.A00095, Eucgr.B00214, Eucgr.K00318, Eucgr.A00474, Eucgr.D01408, Eucgr.B00716, Eucgr.F00105, Eucgr.D00697, Eucgr.A02606, Eucgr.F01366, Eucgr.F01595, Eucgr.F03064, Eucgr.F02317, Eucgr.I01052, Eucgr.B02033, Eucgr.C01683, Eucgr.H04490, Eucgr.B03093, Eucgr.J00652, Eucgr.E04216, Eucgr.B03550, Eucgr.A01341, Eucgr.G00561, Eucgr.J00737, Eucgr.G00082,
Eucgr.B01816, Eucgr.I02453, Eucgr.E00849, Eucgr.B02575, Eucgr.C02981, Eucgr.G02414, Eucgr.D01232, Eucgr.L02593, Eucgr.E03255, Eucgr.D02102, Eucgr.A02264, Eucgr.F02159, Eucgr.B00504, Eucgr.H01480, Eucgr.E00505, Eucgr.J01377, Eucgr.B00538, Eucgr.J02239, Eucgr.H01923, Eucgr.E02240, Eucgr.A02805, Eucgr.C03809, Eucgr.I00226, Eucgr.G02108, Eucgr.K01671,
Eucgr.D01725, Eucgr.F02204, Eucgr.B03731, Eucgr.J02392, Eucgr.K03131, Eucgr.G01933, Eucgr.A02979, Eucgr.C00650, Eucgr.E00528, Eucgr.C02492, Eucgr.B03751, Eucgr.A00505, Eucgr.C02872, Eucgr.I01289, Eucgr.K00193, Eucgr.F03646, Eucgr.B01053, Eucgr.B02274, Eucgr.K01507, Eucgr.C00393, Eucgr.J02081, Eucgr.D01567, Eucgr.F02252, Eucgr.K01026, Eucgr.B00766,
Eucgr.B03525, Eucgr.G01190, Eucgr.B00376, Eucgr.B00344, Eucgr.D02317, Eucgr.E00193, Eucgr.F03464, Eucgr.L02883, Eucgr.J00605, Eucgr.A01962, Eucgr.C02496, Eucgr.G02472, Eucgr.A01571, Eucgr.H04086, Eucgr.E02272, Eucgr.K01669, Eucgr.A00549, Eucgr.H01610, Eucgr.A02693, Eucgr.I02468, Eucgr.C03157, Eucgr.C00299, Eucgr.F02104, Eucgr.I01227, Eucgr.F01616,
Eucgr.A01427, Eucgr.F04133, Eucgr.F03942, Eucgr.J02555, Eucgr.J02947, Eucgr.D02642, Eucgr.G02181, Eucgr.K00899, Eucgr.F04405, Eucgr.K01650, Eucgr.E02433, Eucgr.A01596, Eucgr.I02718, Eucgr.C00450, Eucgr.H03567, Eucgr.H02778, Eucgr.E01511, Eucgr.H04736, Eucgr.H04870, Eucgr.A00741, Eucgr.I01196, Eucgr.J00386, Eucgr.I02389, Eucgr.C04131, Eucgr.K00250,
Eucgr.E04056, Eucgr.F02241, Eucgr.H01539, Eucgr.G02783, Eucgr.K02480, Eucgr.H03637, Eucgr.B02454, Eucgr.B02873, Eucgr.H02907, Eucgr.E03293, Eucgr.G01746, Eucgr.C02144, Eucgr.L00027, Eucgr.A01914, Eucgr.B02945, Eucgr.L03165, Eucgr.C04279, Eucgr.A02949, Eucgr.A01077, Eucgr.J00099, Eucgr.F00322, Eucgr.H00486, Eucgr.J01767, Eucgr.C00383, Eucgr.C00106,
Eucgr.H04056, Eucgr.K01300, Eucgr.I01705, Eucgr.J01924, Eucgr.H01886, Eucgr.D02383, Eucgr.J01249, Eucgr.F01901, Eucgr.D02359, Eucgr.E03089, Eucgr.D01660, Eucgr.K00133, Eucgr.D02376, Eucgr.B02765, Eucgr.C02408, Eucgr.A02667, Eucgr.D02084, Eucgr.G03274, Eucgr.A02346, Eucgr.L03270, Eucgr.K00307, Eucgr.E00880, Eucgr.F02264, Eucgr.A00544, Eucgr.G02838,
Eucgr.D00490, Eucgr.C01001, Eucgr.H02094, Eucgr.F00647, Eucgr.J00124, Eucgr.D01252, Eucgr.J00932, Eucgr.K00401, Eucgr.K01494, Eucgr.C04384, Eucgr.A01587, Eucgr.B03382, Eucgr.D02146, Eucgr.A02463, Eucgr.E01672, Eucgr.J00562, Eucgr.A02963, Eucgr.H01117, Eucgr.H00216, Eucgr.K01426, Eucgr.L01398, Eucgr.B00628, Eucgr.D01302, Eucgr.G00503, Eucgr.C01033,
Eucgr.E02507, Eucgr.H00552, Eucgr.K01867, Eucgr.K00391, Eucgr.B02761, Eucgr.H04435, Eucgr.F00604, Eucgr.A02996, Eucgr.F02494, Eucgr.D02447, Eucgr.F01733, Eucgr.H00913, Eucgr.K00317, Eucgr.C01876, Eucgr.G02506, Eucgr.I00018, Eucgr.C01136, Eucgr.E02711, Eucgr.F04020, Eucgr.G02478, Eucgr.I01306, Eucgr.C00073, Eucgr.G01710, Eucgr.H03898, Eucgr.D02048,
Eucgr.D00441, Eucgr.B03794, Eucgr.K03420, Eucgr.D02378, Eucgr.K00957, Eucgr.G01437, Eucgr.B03012, Eucgr.B03384, Eucgr.H02951, Eucgr.F01122, Eucgr.F03280, Eucgr.B03826, Eucgr.J00578, Eucgr.J01789, Eucgr.J02848, Eucgr.F03843, Eucgr.I01291, Eucgr.B02574, Eucgr.G00559, Eucgr.A01146, Eucgr.D02526, Eucgr.H00643, Eucgr.B03848, Eucgr.E00300, Eucgr.C02535,
Eucgr.D02436, Eucgr.D01820, Eucgr.K02463, Eucgr.A02083, Eucgr.J00955, Eucgr.A01547, Eucgr.G02977, Eucgr.C00805, Eucgr.E03283, Eucgr.C00149, Eucgr.C00564, Eucgr.I00594, Eucgr.I00917, Eucgr.J02604, Eucgr.B01909, Eucgr.G01663, Eucgr.J00535, Eucgr.B02854, Eucgr.H03416, Eucgr.A02128, Eucgr.H00142, Eucgr.F03336, Eucgr.C01806, Eucgr.F02999, Eucgr.F04328,
Eucgr.D02105, Eucgr.A00899, Eucgr.L03211, Eucgr.C00849, Eucgr.G01919, Eucgr.I02621, Eucgr.B02630, Eucgr.F02049, Eucgr.B01312, Eucgr.H04227, Eucgr.E03794, Eucgr.F03011, Eucgr.J00491, Eucgr.D02250, Eucgr.F02612, Eucgr.E00318, Eucgr.E01620, Eucgr.F03508, Eucgr.K01284, Eucgr.F01627, Eucgr.B02867, Eucgr.F01109, Eucgr.H02605, Eucgr.H00039, Eucgr.J03099,
Eucgr.J00979, Eucgr.B03171, Eucgr.D02322, Eucgr.K02453, Eucgr.K03066, Eucgr.A02407, Eucgr.B00434, Eucgr.J00003, Eucgr.F02773, Eucgr.D02612, Eucgr.B00281, Eucgr.H03016, Eucgr.J00143, Eucgr.L00962, Eucgr.L00437, Eucgr.A01101, Eucgr.I01130, Eucgr.A02714, Eucgr.C01516, Eucgr.C01887, Eucgr.G03029, Eucgr.J02179, Eucgr.F03430, Eucgr.B00440, Eucgr.C00867,
Eucgr.B03793, Eucgr.H04812, Eucgr.L01754, Eucgr.F03645, Eucgr.C00232, Eucgr.K03498, Eucgr.F04212, Eucgr.D01737, Eucgr.C03173, Eucgr.K02299, Eucgr.C04028, Eucgr.H00372, Eucgr.F01299, Eucgr.J01892, Eucgr.D01324, Eucgr.C03366, Eucgr.A02302, Eucgr.L00737, Eucgr.B03343, Eucgr.I01378, Eucgr.I02478, Eucgr.D00166, Eucgr.A02361, Eucgr.L03170, Eucgr.A01807,
Eucgr.F00131, Eucgr.G00180, Eucgr.B01357, Eucgr.L02596, Eucgr.H00909, Eucgr.E02473, Eucgr.C03200, Eucgr.E03284, Eucgr.A01766, Eucgr.K02468, Eucgr.J01652, Eucgr.K03325, Eucgr.G02842, Eucgr.H04014, Eucgr.E01049, Eucgr.A02794, Eucgr.F03175, Eucgr.I00604, Eucgr.L00947, Eucgr.C03709, Eucgr.B03034, Eucgr.F01345, Eucgr.E02848, Eucgr.K02113, Eucgr.C02596,
Eucgr.H02619, Eucgr.G03231, Eucgr.K01267, Eucgr.E03298, Eucgr.K02173, Eucgr.C03197, Eucgr.H03372, Eucgr.J00371, Eucgr.H02189, Eucgr.G02845, Eucgr.H03059, Eucgr.G02726, Eucgr.A01601, Eucgr.G02036, Eucgr.I02135, Eucgr.A00699, Eucgr.H04186, Eucgr.F04349, Eucgr.I00802, Eucgr.B00171, Eucgr.I00344, Eucgr.E01779, Eucgr.B02953, Eucgr.G01889, Eucgr.K00089,
Eucgr.J02435, Eucgr.B00885, Eucgr.I00231, Eucgr.D02209, Eucgr.A01100, Eucgr.F04460, Eucgr.D02639, Eucgr.B00289, Eucgr.H00457, Eucgr.A02660, Eucgr.E04204, Eucgr.B01829, Eucgr.D01239, Eucgr.H03526, Eucgr.H01081, Eucgr.C00396, Eucgr.K01475, Eucgr.L01089, Eucgr.F02717, Eucgr.I02362, Eucgr.J02800, Eucgr.A01658, Eucgr.C03001, Eucgr.F01953, Eucgr.H00296,
Eucgr.K03051, Eucgr.F00002, Eucgr.B01598, Eucgr.I02228, Eucgr.B01748, Eucgr.H01509, Eucgr.I00325, Eucgr.H00089, Eucgr.K01094, Eucgr.G02544, Eucgr.C00931, Eucgr.J00943, Eucgr.F00713, Eucgr.C00818, Eucgr.C02301, Eucgr.E02789, Eucgr.C01004, Eucgr.F02586, Eucgr.H04656, Eucgr.E03313, Eucgr.F01899, Eucgr.L01479, Eucgr.B01280, Eucgr.A00484, Eucgr.I01264,
Eucgr.F02220, Eucgr.C01745, Eucgr.D01409, Eucgr.I00941, Eucgr.B03426, Eucgr.I01832, Eucgr.G02804, Eucgr.A00193, Eucgr.I01050, Eucgr.I00803, Eucgr.F00164, Eucgr.D02505, Eucgr.K03135, Eucgr.G02197, Eucgr.J02263, Eucgr.A00528, Eucgr.C01558, Eucgr.H04233, Eucgr.A01461, Eucgr.D01580, Eucgr.L01949, Eucgr.B01313, Eucgr.J01906, Eucgr.H02143, Eucgr.E00025,
Eucgr.L01200, Eucgr.D01021, Eucgr.J01890, Eucgr.E01348, Eucgr.B03551, Eucgr.C00556, Eucgr.E01743, Eucgr.F03285, Eucgr.C01810, Eucgr.H00496, Eucgr.K00945, Eucgr.F00750, Eucgr.F02936, Eucgr.B03694, Eucgr.J01943, Eucgr.C04382, Eucgr.B04020, Eucgr.I01630, Eucgr.H03385, Eucgr.B03797, Eucgr.G02217, Eucgr.C03118, Eucgr.C03982, Eucgr.E01240, Eucgr.F04479,
Eucgr.H03522, Eucgr.E02747, Eucgr.C01545, Eucgr.A02929, Eucgr.A00251, Eucgr.H04214, Eucgr.F03919, Eucgr.J01576, Eucgr.B00050, Eucgr.H02281, Eucgr.G02159, Eucgr.F00930, Eucgr.I01693, Eucgr.C03037, Eucgr.B00500, Eucgr.L02462, Eucgr.H01876, Eucgr.D00352, Eucgr.K01225, Eucgr.K02710, Eucgr.I01027, Eucgr.H04659, Eucgr.L03354, Eucgr.G03255, Eucgr.J00196,
Eucgr.B03007, Eucgr.F03311, Eucgr.J00253, Eucgr.H02695, Eucgr.G02423, Eucgr.A00869, Eucgr.E01329, Eucgr.B01169, Eucgr.G02759, Eucgr.F04052, Eucgr.J00903, Eucgr.G00787, Eucgr.H00613, Eucgr.J02256, Eucgr.K02264, Eucgr.B01693, Eucgr.B02943, Eucgr.F01448, Eucgr.F04235, Eucgr.D00588, Eucgr.J00814, Eucgr.J03042, Eucgr.H03891, Eucgr.J01720, Eucgr.I01927,
Eucgr.F02905, Eucgr.K00555, Eucgr.F04360, Eucgr.E01206, Eucgr.B02177, Eucgr.H00172, Eucgr.K01061, Eucgr.C01487, Eucgr.J03179, Eucgr.F00248, Eucgr.F02257, Eucgr.D01630, Eucgr.G03056, Eucgr.E03165, Eucgr.C03620, Eucgr.L00502, Eucgr.K01053, Eucgr.D01775, Eucgr.C00874, Eucgr.B03437, Eucgr.A01463, Eucgr.L02493, Eucgr.D01425, Eucgr.A02826, Eucgr.C01265,
Eucgr.G01125, Eucgr.K03115, Eucgr.G00898, Eucgr.C00201, Eucgr.I01445, Eucgr.D00619, Eucgr.B01217, Eucgr.A01771, Eucgr.G02577, Eucgr.I01778, Eucgr.H02610, Eucgr.I02582, Eucgr.F02296, Eucgr.G02633, Eucgr.G01038, Eucgr.B03820, Eucgr.A01293, Eucgr.H03826, Eucgr.D02509, Eucgr.D00233, Eucgr.H04082, Eucgr.B01206, Eucgr.B00829, Eucgr.B02566, Eucgr.B03001,
Eucgr.J01746, Eucgr.F00102, Eucgr.J01364, Eucgr.I01215, Eucgr.A00432, Eucgr.H04304, Eucgr.C04322, Eucgr.A00836, Eucgr.C02792, Eucgr.L00349, Eucgr.E00263, Eucgr.J01434, Eucgr.F00463, Eucgr.B02502, Eucgr.G02421, Eucgr.J02565, Eucgr.G03222, Eucgr.F01636, Eucgr.C01418, Eucgr.A01513, Eucgr.K00388, Eucgr.A01957, Eucgr.G01454, Eucgr.I02173, Eucgr.A01589,
Eucgr.B00498, Eucgr.J00337, Eucgr.K03372, Eucgr.C04151, Eucgr.F00277, Eucgr.G02153, Eucgr.H04095, Eucgr.D00267, Eucgr.F01251, Eucgr.E00741, Eucgr.D02218, Eucgr.F03165, Eucgr.I02436, Eucgr.G02548, Eucgr.J02856, Eucgr.B01309, Eucgr.G00386, Eucgr.J02973, Eucgr.D02474, Eucgr.K03395, Eucgr.F00464, Eucgr.F02631, Eucgr.G02484, Eucgr.H02618, Eucgr.J01237,
Eucgr.K01887, Eucgr.J00989, Eucgr.E04242, Eucgr.K02455, Eucgr.A01247, Eucgr.A00237, Eucgr.K02073, Eucgr.I01738, Eucgr.B02312, Eucgr.F01534, Eucgr.H04158, Eucgr.F01862, Eucgr.F00098, Eucgr.F00391, Eucgr.I01690, Eucgr.F03278, Eucgr.A01276, Eucgr.B01486, Eucgr.B03236, Eucgr.K01164, Eucgr.K02626, Eucgr.A02194, Eucgr.G02813, Eucgr.F03962, Eucgr.B00241,
Eucgr.J01508, Eucgr.C03659, Eucgr.B01284, Eucgr.G02649, Eucgr.F02141, Eucgr.K00653, Eucgr.G02589, Eucgr.H01383, Eucgr.G02713, Eucgr.F01193, Eucgr.L02265, Eucgr.D01658, Eucgr.A02758, Eucgr.G02737, Eucgr.F04469, Eucgr.K02668, Eucgr.F01677, Eucgr.I00244, Eucgr.G01834, Eucgr.H02524, Eucgr.F02722, Eucgr.G02939, Eucgr.B03693, Eucgr.K00426, Eucgr.I01426,
Eucgr.H01608, Eucgr.C01186, Eucgr.A01872, Eucgr.K01687, Eucgr.C00189, Eucgr.A02491, Eucgr.H04823, Eucgr.H02832, Eucgr.K01418, Eucgr.E04011, Eucgr.D00991, Eucgr.F00171, Eucgr.E03305, Eucgr.C04038, Eucgr.L00901, Eucgr.H02218, Eucgr.G00612, Eucgr.K00949, Eucgr.F03827, Eucgr.F03691, Eucgr.D01327, Eucgr.H02902, Eucgr.D01301, Eucgr.C02177, Eucgr.C00672,
Eucgr.H02343, Eucgr.A01280, Eucgr.L01026, Eucgr.H00936, Eucgr.D01762, Eucgr.J01939, Eucgr.K01128, Eucgr.J00384, Eucgr.K00946, Eucgr.K02217, Eucgr.A01048, Eucgr.G00784, Eucgr.H00939, Eucgr.F03143, Eucgr.H02960, Eucgr.A01703, Eucgr.B03759, Eucgr.E00228, Eucgr.G01922, Eucgr.H04052, Eucgr.L00066, Eucgr.A02441, Eucgr.B00552, Eucgr.E01243, Eucgr.A01981,
Eucgr.F01752, Eucgr.K02948, Eucgr.I00556, Eucgr.B03263, Eucgr.K00939, Eucgr.K00877, Eucgr.G00716, Eucgr.I02091, Eucgr.B00869, Eucgr.B01737, Eucgr.F01282, Eucgr.F01179, Eucgr.F04450, Eucgr.I01787, Eucgr.A01069, Eucgr.H00854, Eucgr.G01797, Eucgr.G01368, Eucgr.J02409, Eucgr.H03950, Eucgr.C03817, Eucgr.H01986, Eucgr.B00667, Eucgr.K00931, Eucgr.I00918,
Eucgr.G03036, Eucgr.I02159, Eucgr.F01248, Eucgr.B02361, Eucgr.A00608, Eucgr.G02780, Eucgr.H00463, Eucgr.J02126, Eucgr.C04252, Eucgr.K01315, Eucgr.B02314, Eucgr.H04660, Eucgr.D00625, Eucgr.I01469, Eucgr.A01383, Eucgr.K01605, Eucgr.H01119, Eucgr.G01970, Eucgr.L00742, Eucgr.B03899, Eucgr.H03331, Eucgr.F04095, Eucgr.J00394, Eucgr.G03264, Eucgr.K03408,
Eucgr.F00998, Eucgr.L01797, Eucgr.B00269, Eucgr.J01122, Eucgr.J02519, Eucgr.D01326, Eucgr.C04358, Eucgr.B04023, Eucgr.J01678, Eucgr.B03968, Eucgr.K02022, Eucgr.D00620, Eucgr.A02538, Eucgr.H03698, Eucgr.J00849, Eucgr.J01989, Eucgr.I02628, Eucgr.B00333, Eucgr.H05062, Eucgr.K03142, Eucgr.I00765, Eucgr.C00999, Eucgr.B03867, Eucgr.D00475, Eucgr.E02853,
Eucgr.J00105, Eucgr.J01016, Eucgr.H00072, Eucgr.J01788, Eucgr.D01415, Eucgr.A00506, Eucgr.H01487, Eucgr.B00688, Eucgr.J00333, Eucgr.D00944, Eucgr.J00519, Eucgr.K03315, Eucgr.B00168, Eucgr.G01469, Eucgr.L02491, Eucgr.K03332, Eucgr.G03388, Eucgr.K03152, Eucgr.F01907, Eucgr.I01731, Eucgr.H03630, Eucgr.I02378, Eucgr.D01598, Eucgr.L03358, Eucgr.B02813,
Eucgr.C01419, Eucgr.K00907, Eucgr.K00087, Eucgr.I01406, Eucgr.E01050, Eucgr.D01145, Eucgr.C03807, Eucgr.K01295, Eucgr.A00790, Eucgr.I02456, Eucgr.C00621, Eucgr.J01856, Eucgr.B01265, Eucgr.F02975, Eucgr.K00875, Eucgr.F01575, Eucgr.E00265, Eucgr.B00089, Eucgr.J00697, Eucgr.G02799, Eucgr.K02187, Eucgr.L01254, Eucgr.H04153, Eucgr.A01179, Eucgr.E01260,
Eucgr.H00617, Eucgr.C00020, Eucgr.C04160, Eucgr.B01997, Eucgr.C00744, Eucgr.B01921, Eucgr.F01469, Eucgr.B03305, Eucgr.E00322, Eucgr.C03884, Eucgr.L00974, Eucgr.F02700, Eucgr.H04397, Eucgr.L02582, Eucgr.H01043, Eucgr.A02891, Eucgr.J01168, Eucgr.D02186, Eucgr.J01888, Eucgr.F03797, Eucgr.I02612, Eucgr.A00721, Eucgr.G01126, Eucgr.J02936, Eucgr.H04548,
Eucgr.H01753, Eucgr.G02161, Eucgr.A02673, Eucgr.E00159, Eucgr.C01405, Eucgr.D02646, Eucgr.E03547, Eucgr.K03287, Eucgr.F03551, Eucgr.H00865, Eucgr.G02543, Eucgr.I00950, Eucgr.G01067, Eucgr.E03252, Eucgr.I00318, Eucgr.B00502, Eucgr.D02303, Eucgr.H00023, Eucgr.H00312, Eucgr.B03852, Eucgr.K03541, Eucgr.I01636, Eucgr.L01644, Eucgr.B00356, Eucgr.A00880,
Eucgr.F01607, Eucgr.B01452, Eucgr.G03195, Eucgr.B02316, Eucgr.C03934, Eucgr.B00723, Eucgr.C01299, Eucgr.C02137, Eucgr.C02530, Eucgr.E00930, Eucgr.C00634, Eucgr.L02927, Eucgr.K02871, Eucgr.K01521, Eucgr.H00962, Eucgr.B03575, Eucgr.A02943, Eucgr.I02672, Eucgr.C03032, Eucgr.G03067, Eucgr.H02744, Eucgr.J00933, Eucgr.I00548, Eucgr.D00571, Eucgr.G02230,
Eucgr.K02429, Eucgr.L02726, Eucgr.B01450, Eucgr.H00498, Eucgr.B03997, Eucgr.J01707, Eucgr.C02320, Eucgr.I02570, Eucgr.F02711, Eucgr.J01043, Eucgr.G02724, Eucgr.F03010, Eucgr.I02661, Eucgr.A02054, Eucgr.I01652, Eucgr.B02081, Eucgr.C02134, Eucgr.H04509, Eucgr.B01196, Eucgr.B02305, Eucgr.E02936, Eucgr.F01576, Eucgr.G02850, Eucgr.K00649, Eucgr.L02565,
Eucgr.C02293, Eucgr.F03491, Eucgr.K02846, Eucgr.E02046, Eucgr.G02854, Eucgr.H04071, Eucgr.C00279, Eucgr.L01034, Eucgr.B02139, Eucgr.H02465, Eucgr.H04532, Eucgr.L02527, Eucgr.J00176, Eucgr.D00353, Eucgr.F04032, Eucgr.B01149, Eucgr.A02433, Eucgr.J00329, Eucgr.F03443, Eucgr.L03098, Eucgr.D00792, Eucgr.F01643, Eucgr.F01088, Eucgr.B02660, Eucgr.H04811,
Eucgr.H02874, Eucgr.B03116, Eucgr.K02899, Eucgr.K00912, Eucgr.L01339, Eucgr.J03193, Eucgr.A00261, Eucgr.K01866, Eucgr.L02006, Eucgr.I00991, Eucgr.C03158, Eucgr.B02281, Eucgr.E04335, Eucgr.F01443, Eucgr.B01420, Eucgr.B02168, Eucgr.L03131, Eucgr.D01936, Eucgr.C03472, Eucgr.C03801, Eucgr.F03522, Eucgr.K00335, Eucgr.B01999, Eucgr.J02935, Eucgr.K02524,
Eucgr.L00393, Eucgr.E01052, Eucgr.K02087, Eucgr.B00943, Eucgr.H00906, Eucgr.F02810, Eucgr.G03183, Eucgr.D00428, Eucgr.H00217, Eucgr.D00648, Eucgr.G01635, Eucgr.G03169, Eucgr.L02047, Eucgr.C03978, Eucgr.E04232, Eucgr.B01457, Eucgr.B03313, Eucgr.K03298, Eucgr.K00841, Eucgr.D01117, Eucgr.D02624, Eucgr.B02598, Eucgr.I00747, Eucgr.K02091, Eucgr.G01773,
Eucgr.D02574, Eucgr.G01835, Eucgr.C02139, Eucgr.H00392, Eucgr.H02635, Eucgr.B03278, Eucgr.B03648, Eucgr.F04125, Eucgr.J01219, Eucgr.A02654, Eucgr.J03039, Eucgr.K00742, Eucgr.A01575, Eucgr.B00176, Eucgr.H01972, Eucgr.E03445, Eucgr.J00282, Eucgr.H02495, Eucgr.C04263, Eucgr.H01889, Eucgr.D00973, Eucgr.K01503, Eucgr.B02908, Eucgr.L01675, Eucgr.H04920,
Eucgr.F04247, Eucgr.F00420, Eucgr.C02896, Eucgr.B01385, Eucgr.D01920, Eucgr.E04355, Eucgr.J01215, Eucgr.B01494, Eucgr.C00714, Eucgr.A02400, Eucgr.H04851, Eucgr.C03867, Eucgr.H00079, Eucgr.F02584, Eucgr.E02300, Eucgr.C02938, Eucgr.A01554, Eucgr.G01907, Eucgr.J00521, Eucgr.E00861, Eucgr.D00796, Eucgr.J00907, Eucgr.H04837, Eucgr.F03205, Eucgr.G01750,
Eucgr.J00965, Eucgr.B02470, Eucgr.K03430, Eucgr.D01376, Eucgr.I01750, Eucgr.A02919, Eucgr.F03643, Eucgr.G00774, Eucgr.I00225, Eucgr.E03169, Eucgr.E00871, Eucgr.K00711, Eucgr.B00198, Eucgr.C02723, Eucgr.D01385, Eucgr.F01005, Eucgr.K03600, Eucgr.A01538, Eucgr.C03407, Eucgr.B01496, Eucgr.J00663, Eucgr.A02030, Eucgr.K00162, Eucgr.J00095, Eucgr.C00662,
Eucgr.B00725, Eucgr.I02269, Eucgr.F01541, Eucgr.D02009, Eucgr.A02706, Eucgr.B00542, Eucgr.J00883, Eucgr.G00243, Eucgr.D01222, Eucgr.A00194, Eucgr.B01366, Eucgr.C03261, Eucgr.D01734, Eucgr.C03023, Eucgr.F00902, Eucgr.K00135, Eucgr.I01267, Eucgr.E00630, Eucgr.B03142, Eucgr.I00440, Eucgr.J00599, Eucgr.A01530, Eucgr.H02815, Eucgr.A01600, Eucgr.F02254,
Eucgr.D02086, Eucgr.K01998, Eucgr.G02481, Eucgr.F00928, Eucgr.B02195, Eucgr.A02847, Eucgr.I01833, Eucgr.B03974, Eucgr.I00880, Eucgr.G01323, Eucgr.H04416, Eucgr.I01931, Eucgr.I00673, Eucgr.C02751, Eucgr.D01515, Eucgr.B03460, Eucgr.K02959, Eucgr.C01535, Eucgr.D02187, Eucgr.D02349, Eucgr.C01734, Eucgr.E01947, Eucgr.K00865, Eucgr.I00312, Eucgr.I01961,
Eucgr.K02720, Eucgr.G01803, Eucgr.A02383, Eucgr.D02207, Eucgr.F04037, Eucgr.C04019, Eucgr.C02488, Eucgr.A00190, Eucgr.F00455, Eucgr.H00972, Eucgr.J01593, Eucgr.A01954, Eucgr.D00486, Eucgr.B01230, Eucgr.C03465, Eucgr.D01940, Eucgr.H00154, Eucgr.E01239, Eucgr.L00292, Eucgr.I00430, Eucgr.E01053, Eucgr.H02079, Eucgr.G00523, Eucgr.A00682, Eucgr.F01678,
Eucgr.L02398, Eucgr.K00797, Eucgr.E01483, Eucgr.C01237, Eucgr.C03989, Eucgr.G02963, Eucgr.C00843, Eucgr.C04388, Eucgr.E00037, Eucgr.E01067, Eucgr.A02000, Eucgr.J02265, Eucgr.L03623, Eucgr.C01760, Eucgr.B00313, Eucgr.I01995, Eucgr.D02119, Eucgr.H02962, Eucgr.F00616, Eucgr.E02323, Eucgr.J00408, Eucgr.F02441, Eucgr.I00892, Eucgr.C00289, Eucgr.J02662,
Eucgr.J00433, Eucgr.L02517, Eucgr.H02645, Eucgr.E00399, Eucgr.A02229, Eucgr.E03918, Eucgr.D00591, Eucgr.H00460, Eucgr.H00086, Eucgr.D00378, Eucgr.I02669, Eucgr.B01096, Eucgr.G01380, Eucgr.H00991, Eucgr.K00332, Eucgr.D02511, Eucgr.H00809, Eucgr.C00623, Eucgr.K03054, Eucgr.C02434, Eucgr.J00083, Eucgr.L02529, Eucgr.I01696, Eucgr.K00757, Eucgr.I00555,
Eucgr.C02797, Eucgr.J01748, Eucgr.F00737, Eucgr.A02496, Eucgr.I00435, Eucgr.E00116, Eucgr.C04390, Eucgr.L00511, Eucgr.J00630, Eucgr.H01970, Eucgr.K01902, Eucgr.A00839, Eucgr.G01836, Eucgr.H00620, Eucgr.H04622, Eucgr.B03074, Eucgr.J02214, Eucgr.D01150, Eucgr.G00409, Eucgr.I01665, Eucgr.C02894, Eucgr.B03582, Eucgr.J00332, Eucgr.K00943, Eucgr.B01264,
Eucgr.H04289, Eucgr.F03419, Eucgr.C00921, Eucgr.G02696, Eucgr.I02471, Eucgr.A02728, Eucgr.E04217, Eucgr.A00921, Eucgr.F03081, Eucgr.J03094, Eucgr.E03957, Eucgr.E00223, Eucgr.L01971, Eucgr.B00479, Eucgr.K02708, Eucgr.I02651, Eucgr.A02951, Eucgr.H01091, Eucgr.K02908, Eucgr.A00809, Eucgr.K02925, Eucgr.K03024, Eucgr.H03957, Eucgr.J00119, Eucgr.L02703,
Eucgr.F03985, Eucgr.E04118, Eucgr.F03873, Eucgr.F03611, Eucgr.I00297, Eucgr.J01565, Eucgr.A02040, Eucgr.F03061, Eucgr.J00106, Eucgr.G02286, Eucgr.H01293, Eucgr.D00261, Eucgr.B01058, Eucgr.D00481, Eucgr.A02867, Eucgr.D00337, Eucgr.H03210, Eucgr.F03337, Eucgr.E03364, Eucgr.G01686, Eucgr.K01290, Eucgr.F02270, Eucgr.H01175, Eucgr.F01096, Eucgr.L00851,
Eucgr.F03720, Eucgr.C00913, Eucgr.D00123, Eucgr.F00414, Eucgr.J00901, Eucgr.B03950, Eucgr.H01973, Eucgr.I02194, Eucgr.J00501, Eucgr.L01920, Eucgr.B01013, Eucgr.D00972, Eucgr.C01373, Eucgr.G02118, Eucgr.B02683, Eucgr.A00663, Eucgr.G01462, Eucgr.B01423, Eucgr.L03207, Eucgr.K02943, Eucgr.D02270, Eucgr.A02893, Eucgr.A01685, Eucgr.G01103, Eucgr.A02753,
Eucgr.B01220, Eucgr.B03581, Eucgr.K00127, Eucgr.F03171, Eucgr.K03444, Eucgr.E03104, Eucgr.I02133, Eucgr.A02410, Eucgr.L02512, Eucgr.B03462, Eucgr.K02142, Eucgr.C02747, Eucgr.G03412, Eucgr.H00308, Eucgr.G02460, Eucgr.A01289, Eucgr.B03166, Eucgr.B00279, Eucgr.A01109, Eucgr.J00612, Eucgr.G02639, Eucgr.L03039, Eucgr.H02967, Eucgr.K03284, Eucgr.C03308,
Eucgr.J01597, Eucgr.B00174, Eucgr.E00535, Eucgr.J03017, Eucgr.B01564, Eucgr.H04983, Eucgr.G02307, Eucgr.D01865, Eucgr.B00458, Eucgr.A01380, Eucgr.I00315, Eucgr.L00006, Eucgr.H00426, Eucgr.G00690, Eucgr.C00203, Eucgr.H01971, Eucgr.F00081, Eucgr.J00257, Eucgr.A02931, Eucgr.B02095, Eucgr.I00305, Eucgr.K02110, Eucgr.F02498, Eucgr.L01468, Eucgr.K00301,
Eucgr.J00530, Eucgr.G01957, Eucgr.B03488, Eucgr.I01275, Eucgr.A01288, Eucgr.J00967, Eucgr.C01723, Eucgr.G03057, Eucgr.C00844, Eucgr.F01228, Eucgr.J02655, Eucgr.K00726, Eucgr.F03800, Eucgr.B02237, Eucgr.G02492, Eucgr.J01378, Eucgr.F03386, Eucgr.A00971, Eucgr.B00565, Eucgr.I02186, Eucgr.F03261, Eucgr.B00422, Eucgr.F03131, Eucgr.L01455, Eucgr.H02830,
Eucgr.A00103, Eucgr.F00302, Eucgr.E00862, Eucgr.F02618, Eucgr.C02662, Eucgr.H00118, Eucgr.I02795, Eucgr.H02410, Eucgr.H00875, Eucgr.B03916, Eucgr.I00627, Eucgr.C03897, Eucgr.J01017, Eucgr.J02173, Eucgr.G01697, Eucgr.E02482, Eucgr.C01671, Eucgr.G02798, Eucgr.J01225, Eucgr.B02390, Eucgr.F02649, Eucgr.B02764, Eucgr.D00406, Eucgr.H01256, Eucgr.J02225

Regulon: Eucgr.F00106 targets
